One subsystem of AGORA2 Finegoldia magna BVS033A4, a genome-scale metabolic model of Finegoldia magna BVS033A4, version 2.01: 11 reactions and 5 genes.

1. 1-deoxy-D-xylulose 5-phosphate synthase, EC 4.1.3.37
   Glyceraldehyde 3-phosphate + proton + Pyruvate → Carbon dioxide + 1-deoxy-D-xylulose 5-phosphate  (cytosol)

2. 1-deoxy-D-xylulose reductoisomerase, EC 1.1.1.267
   1-deoxy-D-xylulose 5-phosphate + proton + Nicotinamide adenine dinucleotide phosphate - reduced → 2-C-methyl-D-erythritol 4-phosphate + Nicotinamide adenine dinucleotide phosphate  (cytosol)

3. 2-C-methyl-D-erythritol 4-phosphate cytidylyltransferase, EC 2.7.7.60
   2-C-methyl-D-erythritol 4-phosphate + CTP + proton → 4-(cytidine 5-diphospho)-2-C-methyl-D-erythritol + Diphosphate  (cytosol)
   Genes: HMPREF9289_RS03535

4. 4-(cytidine 5-diphospho)-2-C-methyl-D-erythritol kinase, EC 2.7.1.148
   4-(cytidine 5-diphospho)-2-C-methyl-D-erythritol + ATP → 2-phospho-4-(cytidine 5-diphospho)-2-C-methyl-D-erythritol + ADP + proton  (cytosol)
   Genes: HMPREF9289_RS06640

5. 2-C-methyl-D-erythritol 2,4-cyclodiphosphate synthase, EC 4.6.1.12
   2-phospho-4-(cytidine 5-diphospho)-2-C-methyl-D-erythritol → 2-C-methyl-D-erythritol 2,4-cyclodiphosphate + CMP  (cytosol)
   Genes: HMPREF9289_RS03530

6. 2C-methyl-D-erythritol 2,4 cyclodiphosphate dehydratase, EC 1.17.7.1
   2-C-methyl-D-erythritol 2,4-cyclodiphosphate + Nicotinamide adenine dinucleotide - reduced → 1-hydroxy-2-methyl-2-(E)-butenyl 4-diphosphate + Water + Nicotinamide adenine dinucleotide  (cytosol)
   Genes: HMPREF9289_RS00960

7. 1-hydroxy-2-methyl-2-(E)-butenyl 4-diphosphate reductase (dmpp), EC 1.17.1.2
   1-hydroxy-2-methyl-2-(E)-butenyl 4-diphosphate + proton + Nicotinamide adenine dinucleotide - reduced → Dimethylallyl diphosphate + Water + Nicotinamide adenine dinucleotide  (cytosol)

8. geranylgeranyltranstransferase, EC 2.5.1.81
   2-trans,6-trans,10-trans-geranylgeranyl diphosphate(3-) + Isopentenyl diphosphate → all-trans-Pentaprenyl diphosphate + Diphosphate  (cytosol)
   Genes: HMPREF9289_RS08930

9. trans-pentaprenyltranstransferase, EC 2.5.1.90
   Isopentenyl diphosphate + all-trans-Pentaprenyl diphosphate → all-trans-Hexaprenyl diphosphate + Diphosphate  (cytosol)
   Genes: HMPREF9289_RS08930

10. trans-hexaprenyltranstransferase, EC 2.5.1.30
   all-trans-Hexaprenyl diphosphate + Isopentenyl diphosphate → all-trans-Heptaprenyl diphosphate + Diphosphate  (cytosol)
   Genes: HMPREF9289_RS08930 and unknown gene

11. all-trans-Heptaprenyltransferase, EC 2.5.1.90
   all-trans-Heptaprenyl diphosphate + Isopentenyl diphosphate → all-trans-Octaprenyl diphosphate + Diphosphate  (cytosol)

Genes: HMPREF9289_RS06640, HMPREF9289_RS08930, HMPREF9289_RS00960, HMPREF9289_RS03530, HMPREF9289_RS03535

Subsystem: Terpenoid backbone biosynthesis